Organism: Niallia endozanthoxylica. Proteins placed by automatic annotation (unreviewed entries).

Sub-pathway: heme O from protoheme
Step 1 of 1: heme o synthase (EC 2.5.1.141). Genes: ctaB (F4V44_17455, A0A5J5HMG6), ctaB (F4V44_08975, A0A5J5HY32)
  heme b + (2E,6E)-farnesyl diphosphate + H2O = Fe(II)-heme o + diphosphate [RHEA:28070]

Pathway: heme O biosynthesis (porphyrin-containing compound metabolism) in Niallia endozanthoxylica.
